ELF3
Organism: Homo sapiens
Modification: phosphorylation
Evidence: text mining, prediction, high-throughput screens or automatic expansion of pathway diagrams; not curated as such by hand; the effect may be indirect
Protein name: ETS-related transcription factor Elf-3

Proteins and sites reported downstream:
1. EGFR: Thr693 [REACH; PMID 1651323]
2. RPS6KB1: Ser394 [REACH; PMID 29050229]